Organism: Populus trichocarpa
Source: MapMan bin assignment (PLAZA 5.0)

3-O-glycosyltransferase (9):
LOC127903921, LOC18095192, LOC18095197, LOC18102104, LOC7457547, LOC7465032, LOC7490048, LOC7492050, LOC7492055

Subgroup 2 (8):
- LOC127905493 (flavonoid 3-O-glucosyltransferase-like)
- LOC18100530 (flavonoid 3-O-glucosyltransferase)
- LOC18104516 (anthocyanidin 3-O-glucosyltransferase 7)
- LOC7454829 (kaempferol 3-O-beta-D-galactosyltransferase)
- LOC7461598 (flavonoid 3-O-glucosyltransferase)
- LOC7471596 (flavonoid 3-O-glucosyltransferase)
- LOC7494254 (kaempferol 3-O-beta-D-galactosyltransferase)
- LOC7497385 (anthocyanidin 3-O-glucosyltransferase 7)

Rhamnosyltransferase (2):
LOC7482238, LOC7487120

MapMan bin: Secondary metabolism > phenolics > flavonoid biosynthesis > flavonol glycosides
Identifier: 9.2.2.7
Parent bin: Secondary metabolism > phenolics > flavonoid biosynthesis
Child terms with annotated genes: Secondary metabolism > phenolics > flavonoid biosynthesis > flavonol glycosides > flavonol 3-O-glycosyltransferase (9); Secondary metabolism > phenolics > flavonoid biosynthesis > flavonol glycosides > flavonol-3-O-rhamnosyltransferase (8); Secondary metabolism > phenolics > flavonoid biosynthesis > flavonol glycosides > flavonol-3-O-glycoside rhamnosyltransferase (2)
